Myo-inositol biosynthesis in Tuber melanosporum Mel28

Class: Polyol metabolism. Proteins placed by automatic annotation (unreviewed entries).

Sub-pathway: myo-inositol from D-glucose 6-phosphate
Step 1 of 2: inositol-3-phosphate synthase (EC 5.5.1.4). Genes: GSTUM_00005405001 (D5GB19)
  D-glucose 6-phosphate = 1D-myo-inositol 3-phosphate [RHEA:10716]
Step 2 of 2: inositol-phosphate phosphatase (EC 3.1.3.25). Genes: GSTUM_00010971001 (D5GMW5)
  a myo-inositol phosphate + H2O = myo-inositol + phosphate [RHEA:24056]
